Organism: Dioscorea dumetorum
Source: MapMan bin assignment (PLAZA 5.0)

Genes assigned to this bin (3):
- DDU509G0216
- DDU689G0291
- DDU693G0106

MapMan bin: Protein translocation > peroxisome > importomer translocation system > receptor monoubiquitination system > membrane anchor component Pex22
Identifier: 23.4.1.3.3
Parent bin: Protein translocation > peroxisome > importomer translocation system > receptor monoubiquitination system
